Acetoin degradation in Tritonibacter aquimaris

Class: Ketone degradation. Proteins placed by automatic annotation (unreviewed entries).

Other members. Genes: GG681_05340 (A0A844AUH3)
